Organism: Streptococcus oralis subsp. dentisani. Proteins placed by automatic annotation (unreviewed entries).

Sub-pathway: glycine from L-serine
Step 1 of 1: glycine hydroxymethyltransferase (EC 2.1.2.1). Genes: glyA (CYK16_04755, A0A2I1UF42)
  (6R)-5,10-methylene-5,6,7,8-tetrahydrofolate + glycine + H2O = (6S)-5,6,7,8-tetrahydrofolate + L-serine [RHEA:15481]

Pathway: glycine biosynthesis (amino-acid biosynthesis) in Streptococcus oralis subsp. dentisani.
